A KEGG organism pathway
Organism: Oryzias melastigma (Indian medaka) (Eukaryotes > Animals > Fishes > other Teleostei)
Derived from the reference map by orthology, which does not show that the pathway is active here.

## Reaction sequence 1
Step 1: trans,trans-Farnesyl diphosphate => Presqualene diphosphate. 2 trans,trans-Farnesyl diphosphate <=> Diphosphate + Presqualene diphosphate (R00702, EC 2.5.1.21). Catalysed by farnesyl-diphosphate farnesyltransferase: fdft1 (112158394).
Step 2: Presqualene diphosphate => Squalene. Presqualene diphosphate + NADPH + H+ <=> Diphosphate + Squalene + NADP+ (R02872, EC 2.5.1.21). Catalysed by farnesyl-diphosphate farnesyltransferase: fdft1.
Step 3: Squalene => (S)-2,3-Epoxysqualene. Squalene + Oxygen + [Reduced NADPH---hemoprotein reductase] <=> (S)-2,3-Epoxysqualene + [Oxidized NADPH---hemoprotein reductase] + H2O (R02874, EC 1.14.14.17). Catalysed by squalene monooxygenase: sqlea (112144081).
Step 4: (S)-2,3-Epoxysqualene <=> Lanosterol (R03199, EC 5.4.99.7). Catalysed by lanosterol synthase: lss (112155265).
Step 5: Lanosterol => 4,4-Dimethyl-5alpha-cholesta-8,14,24-trien-3beta-ol. Lanosterol + 3 [Reduced NADPH---hemoprotein reductase] + 3 Oxygen <=> 4,4-Dimethyl-5alpha-cholesta-8,14,24-trien-3beta-ol + Formate + 3 [Oxidized NADPH---hemoprotein reductase] + 4 H2O (R05640, EC 1.14.14.154). Catalysed by sterol 14alpha-demethylase: cyp51a1 (112148369).
Step 6: 4,4-Dimethyl-5alpha-cholesta-8,14,24-trien-3beta-ol => 14-Demethyllanosterol. 14-Demethyllanosterol + NADP+ <=> 4,4-Dimethyl-5alpha-cholesta-8,14,24-trien-3beta-ol + NADPH + H+ (R05639, EC 1.3.1.70). Catalysed by Delta14-sterol reductase: tm7sf2 (112141526); Delta14-sterol reductase (lamin-B receptor): lbr (112140975).
Step 7: 14-Demethyllanosterol => 4alpha-Methylzymosterol-4-carboxylate. 14-Demethyllanosterol + 6 Ferrocytochrome b5 + 3 Oxygen + 6 H+ <=> 4alpha-Methylzymosterol-4-carboxylate + 6 Ferricytochrome b5 + 4 H2O (R07509, EC 1.14.18.9). Catalysed by methylsterol monooxygenase: msmo1 (112137632).
Step 8: 4alpha-Methylzymosterol-4-carboxylate => 3-Keto-4-methylzymosterol. 4alpha-Methylzymosterol-4-carboxylate + NADP+ <=> 3-Keto-4-methylzymosterol + NADPH + H+ + CO2 (R07494, EC 1.1.1.170). Catalysed by sterol-4alpha-carboxylate 3-dehydrogenase (decarboxylating): nsdhl (112153776).
Step 9: 3-Keto-4-methylzymosterol => 4alpha-Methylzymosterol. 3-Keto-4-methylzymosterol + NADPH + H+ <=> 4alpha-Methylzymosterol + NADP+ (R07495, EC 1.1.1.270). Catalysed by 17beta-estradiol 17-dehydrogenase / 3beta-hydroxysteroid 3-dehydrogenase: 112147206, hsd17b7 (112150931).
Step 10: 4alpha-Methylzymosterol => 4alpha-Carboxy-5alpha-cholesta-8,24-dien-3beta-ol. 4alpha-Methylzymosterol + 6 Ferrocytochrome b5 + 3 Oxygen + 6 H+ <=> 4alpha-Carboxy-5alpha-cholesta-8,24-dien-3beta-ol + 6 Ferricytochrome b5 + 4 H2O (R12403, EC 1.14.18.9). Catalysed by methylsterol monooxygenase: msmo1.
Step 11: 4alpha-Carboxy-5alpha-cholesta-8,24-dien-3beta-ol => Zymosterone. 4alpha-Carboxy-5alpha-cholesta-8,24-dien-3beta-ol + NADP+ <=> Zymosterone + NADPH + H+ + CO2 (R12404, EC 1.1.1.170). Catalysed by sterol-4alpha-carboxylate 3-dehydrogenase (decarboxylating): nsdhl.
Step 12: Zymosterone => Zymosterol. Zymosterone + NADPH + H+ <=> Zymosterol + NADP+ (R12405, EC 1.1.1.270). Catalysed by 17beta-estradiol 17-dehydrogenase / 3beta-hydroxysteroid 3-dehydrogenase: 112147206, hsd17b7.
Step 13: Zymosterol <=> 5alpha-Cholest-8-en-3beta-ol. Zymosterol + NADPH + H+ <=> 5alpha-Cholest-8-en-3beta-ol + NADP+ (R07498, EC 1.3.1.72). Catalysed by Delta24-sterol reductase: dhcr24 (112136989).
Step 14: 5alpha-Cholest-8-en-3beta-ol => Lathosterol. Lathosterol <=> 5alpha-Cholest-8-en-3beta-ol (R03353, EC 5.3.3.5). Catalysed by cholestenol Delta-isomerase: 112159202.
Step 15: Lathosterol => 7-Dehydrocholesterol. Lathosterol + 2 Ferrocytochrome b5 + Oxygen + 2 H+ <=> 7-Dehydrocholesterol + 2 Ferricytochrome b5 + 2 H2O (R07215, EC 1.14.19.20). Catalysed by Delta7-sterol 5-desaturase: sc5d (112141555).
Step 16: 7-Dehydrocholesterol => Cholesterol. Cholesterol + NAD+ <=> 7-Dehydrocholesterol + NADH + H+ (R01451, EC 1.3.1.21). Catalysed by 7-dehydrocholesterol reductase: dhcr7 (112161007). Alternatively: Cholesterol + NADP+ <=> 7-Dehydrocholesterol + NADPH + H+ (R01456, EC 1.3.1.21). Catalysed by 7-dehydrocholesterol reductase: dhcr7.

## Reaction sequence 2
Step 1: 7-Dehydrocholesterol => Vitamin D3. 7-Dehydrocholesterol + hn <=> Vitamin D3 (R03311). Non-enzymatic.
Step 2: Vitamin D3 => Calcidiol. Calcidiol + [Oxidized NADPH---hemoprotein reductase] + H2O <=> Vitamin D3 + [Reduced NADPH---hemoprotein reductase] + Oxygen (R03611, EC 1.14.14.24). Catalysed by vitamin D 25-hydroxylase: cyp2r1 (112160760).
Step 3: Calcidiol => Calcitriol. Calcidiol + 2 Reduced adrenal ferredoxin + 2 H+ + Oxygen <=> Calcitriol + Oxidized adrenal ferredoxin + H2O (R03610, EC 1.14.15.18). Catalysed by calcidiol 1-monooxygenase (25-hydroxyvitamin D3 1alpha-hydroxylase): cyp27b1 (112145670).

## Further reactions
- Obtusifoliol => 4alpha-Methyl-5alpha-ergosta-8,14,24(28)-trien-3beta-ol. Obtusifoliol + 3 [Reduced NADPH---hemoprotein reductase] + 3 Oxygen <=> 4alpha-Methyl-5alpha-ergosta-8,14,24(28)-trien-3beta-ol + Formate + 3 [Oxidized NADPH---hemoprotein reductase] + 4 H2O (R05731, EC 1.14.14.154). Catalysed by sterol 14alpha-demethylase: cyp51a1.
- 4alpha-Methyl-5alpha-ergosta-8,14,24(28)-trien-3beta-ol => 4alpha-Methylfecosterol. 4alpha-Methyl-5alpha-ergosta-8,14,24(28)-trien-3beta-ol + NADPH + H+ <=> 4alpha-Methylfecosterol + NADP+ (R07483, EC 1.3.1.70). Catalysed by Delta14-sterol reductase: tm7sf2.
- 4alpha-Methylfecosterol <=> 24-Methylenelophenol (R07484, EC 5.3.3.5). Catalysed by cholestenol Delta-isomerase: 112159202.
- Delta7-Avenasterol => 5-Dehydroavenasterol. Delta7-Avenasterol + 2 Ferrocytochrome b5 + Oxygen + 2 H+ <=> 5-Dehydroavenasterol + 2 Ferricytochrome b5 + 2 H2O (R07486, EC 1.14.19.20). Catalysed by Delta7-sterol 5-desaturase: sc5d.
- 5-Dehydroavenasterol <=> Isofucosterol (R07487, EC 1.3.1.21). Catalysed by 7-dehydrocholesterol reductase: dhcr7.
- Isofucosterol => beta-Sitosterol. Isofucosterol + NADPH + H+ <=> beta-Sitosterol + NADP+ (R07488, EC 1.3.1.-). Catalysed by Delta24-sterol reductase: dhcr24.
- Episterol => 5-Dehydroepisterol. Episterol + 2 Ferrocytochrome b5 + Oxygen + 2 H+ <=> 5-Dehydroepisterol + 2 Ferricytochrome b5 + 2 H2O (R07491, EC 1.14.19.20). Catalysed by Delta7-sterol 5-desaturase: sc5d.
- 5-Dehydroepisterol <=> 24-Methylenecholesterol (R07492, EC 1.3.1.21). Catalysed by 7-dehydrocholesterol reductase: dhcr7.
- 24-Methylenecholesterol => Campesterol. 24-Methylenecholesterol + NADPH + H+ <=> Campesterol + NADP+ (R07493, EC 1.3.1.-). Catalysed by Delta24-sterol reductase: dhcr24.
- Episterol => 5,7,24(28)-Ergostatrienol. Episterol + 2 Ferrocytochrome b5 + Oxygen + 2 H+ <=> 5,7,24(28)-Ergostatrienol + 2 Ferricytochrome b5 + 2 H2O (R07505). Catalysed by Delta7-sterol 5-desaturase: sc5d.
- 24-Methylenecholesterol => 24-epi-Campesterol. 24-Methylenecholesterol + NADPH + H+ <=> 24-epi-Campesterol + NADP+ (R11096, EC 1.3.1.-). Catalysed by Delta24-sterol reductase: dhcr24.
- Lanosterol <=> 24,25-Dihydrolanosterol. Lanosterol + NADPH + H+ <=> 24,25-Dihydrolanosterol + NADP+ (R03689, EC 1.3.1.72). Catalysed by Delta24-sterol reductase: dhcr24.
- Lanosterol => 4,4-Dimethyl-5alpha-cholesta-8,14,24-trien-3beta-ol. Lanosterol + 6 Reduced ferredoxin + 6 H+ + 3 Oxygen <=> 4,4-Dimethyl-5alpha-cholesta-8,14,24-trien-3beta-ol + Formate + 6 Oxidized ferredoxin + 4 H2O (R12323, EC 1.14.15.36). Catalysed by sterol 14alpha-demethylase: cyp51a1.
- 14-Demethyllanosterol <=> 4,4-Dimethyl-5alpha-cholesta-8-en-3beta-ol. 14-Demethyllanosterol + NADPH + H+ <=> 4,4-Dimethyl-5alpha-cholesta-8-en-3beta-ol + NADP+ (R07499, EC 1.3.1.72). Catalysed by Delta24-sterol reductase: dhcr24.
- Zymosterol <=> 5alpha-Cholesta-7,24-dien-3beta-ol (R04804, EC 5.3.3.5). Catalysed by cholestenol Delta-isomerase: 112159202.
- 7-Dehydrodesmosterol <=> 7-Dehydrocholesterol. 7-Dehydrodesmosterol + NADPH + H+ <=> 7-Dehydrocholesterol + NADP+ (R07507, EC 1.3.1.72). Catalysed by Delta24-sterol reductase: dhcr24.
- Lathosterol <=> 5alpha-Cholesta-7,24-dien-3beta-ol. Lathosterol + NADP+ <=> 5alpha-Cholesta-7,24-dien-3beta-ol + NADPH + H+ (R05703, EC 1.3.1.72). Catalysed by Delta24-sterol reductase: dhcr24.
- Cholesterol <=> Desmosterol. Cholesterol + NADP+ <=> Desmosterol + H+ + NADPH (R01457, EC 1.3.1.72). Catalysed by Delta24-sterol reductase: dhcr24.
- Cholesterol <=> Cholesterol ester. Acyl-CoA + Cholesterol <=> CoA + Cholesterol ester (R01461, EC 2.3.1.26). Catalysed by sterol O-acyltransferase: soat2 (112144903), soat1 (112150835).
- Cholesterol ester => Cholesterol. Cholesterol ester + H2O <=> Cholesterol + Fatty acid (R01462, EC 3.1.1.13). Catalysed by lysosomal acid lipase/cholesteryl ester hydrolase: 112141059, lipf (112141836); bile salt-stimulated lipase: cel.2 (112140353), 112140354.
- Calcidiol => Secalciferol. Calcidiol + 2 Reduced adrenal ferredoxin + 2 H+ + Oxygen <=> Secalciferol + 2 Oxidized adrenal ferredoxin + H2O (R09516, EC 1.14.15.16). Catalysed by vitamin D3 24-hydroxylase: cyp24a1 (112145619).
- Calcitriol => Calcitetrol. Calcitriol + 2 Reduced adrenal ferredoxin + 2 H+ + Oxygen <=> Calcitetrol + 2 Oxidized adrenal ferredoxin + H2O (R09515, EC 1.14.15.16). Catalysed by vitamin D3 24-hydroxylase: cyp24a1.

Name of this pathway: Steroid biosynthesis - Oryzias melastigma (Indian medaka)
KEGG pathway oml00100
Class: Metabolism > Lipid metabolism

## Modules complete in this genome
- Cholecalciferol biosynthesis (M00103)
- Cholesterol biosynthesis, FPP => cholesterol (M00101)
